# RNA biosynthesis > transcriptional regulation > Homeobox  transcription factor superfamily > transcription factor (HD-ZIP III)

Organism: Manihot esculenta
Source: MapMan bin assignment (MapMan store resource 540)

Genes assigned to this bin (8):
LOC110626538, LOC110612061, LOC110613525, LOC110617693, LOC110613472, LOC110626626, LOC110600262, LOC110604118

Identifier: 15.5.3.2
Parent bin: RNA biosynthesis > transcriptional regulation > Homeobox  transcription factor superfamily
